Aeromonas encheleia H4-C21

Carbohydrate-active enzymes of this genome, by CAZy family (locus or protein name [GenBank protein]).
Taxonomy ID: 73010
Lineage: cellular organisms; Bacteria; Pseudomonadati; Pseudomonadota; Gammaproteobacteria; Aeromonadales; Aeromonadaceae; Aeromonas
Glycoside Hydrolases (GH) in 32 proteins; GlycosylTransferases (GT) in 25 proteins; Carbohydrate Esterases (CE) in 2 proteins; Auxiliary Activitys (AA) in 1 proteins; Carbohydrate-Binding Modules (CBM) in 13 proteins

GH1
  MNZ22_08550 [UNP90257.1]
GH2
  MNZ22_19910 [UNP88699.1]
GH3
  MNZ22_08535 [UNP90254.1]
  MNZ22_05660 [UNP89815.1]
GH13
  MNZ22_00615 [UNP89058.1]
  MNZ22_08945 (fragment) [UNP90320.1]
  MNZ22_03120 [UNP89439.1]
  MNZ22_21415 (TreC) [UNP88907.1]
GH19+CBM5
  MNZ22_07305 [UNP90055.1]
GH23
  MNZ22_21670 (MltC) [UNP88947.1]
  MNZ22_06870 [UNP90600.1]
  MNZ22_17400 [UNP90681.1]
  MNZ22_03115 [UNP90566.1]
  MNZ22_01330 [UNP90555.1]
  MNZ22_11335 [UNP87442.1]
GH36
  MNZ22_09420 [UNP90388.1]
GH84
  MNZ22_11760 [UNP87513.1]
GH102
  MNZ22_07480 (MltA) [UNP90086.1]
GH103
  MNZ22_11420 (MltB) [UNP90635.1]
  MNZ22_08345 [UNP90226.1]
  MNZ22_13150 (MltB) [UNP87723.1]
GH104
  MNZ22_16050 [UNP88145.1]
  MNZ22_09830 [UNP90457.1]
GH189+GH94
  MNZ22_04495 (fragment) [UNP90577.1]
GHnc
  MNZ22_15295 [UNP88025.1]
  MNZ22_07835 (MltG) [UNP90138.1]
GT1
  MNZ22_01015 [UNP89116.1]
GT2
  MNZ22_19460 [UNP90691.1]
  MNZ22_01335 [UNP89165.1]
  MNZ22_04655 [UNP89666.1]
  MNZ22_02145 [UNP89294.1]
  MNZ22_13750 [UNP87815.1]
GT4+CE4
  MNZ22_18335 [UNP88477.1]
GT9
  MNZ22_19465 (WaaF) [UNP88624.1]
  MNZ22_18525 [UNP88501.1]
GT19
  MNZ22_02600 (LpxB) [UNP89362.1]
GT25
  MNZ22_18325 [UNP88475.1]
GT28
  MNZ22_21175 (MurG) [UNP88878.1]
GT30
  MNZ22_19470 (WaaA) [UNP88625.1]
GT32
  MNZ22_18320 [UNP88474.1]
GT51
  MNZ22_12835 [UNP87672.1]
  MNZ22_08375 (MtgA) [UNP90612.1]
  MNZ22_00855 (MrcB) [UNP89095.1]
  MNZ22_10660 (PbpC) [UNP90630.1]
GT84
  MNZ22_04505 (fragment) [UNP89641.1]
GT84+GH189
  MNZ22_04500 (fragment) [UNP89640.1]
GT119
  MNZ22_21170 (FtsW) [UNP88877.1]
GT121
  MNZ22_18330 [UNP88476.1]
GTnc
  MNZ22_04665 [UNP89668.1]
  MNZ22_02720 [UNP89380.1]
  MNZ22_10550 (PseG) (fragment) [UNP87315.1]
CE9
  MNZ22_11520 (NagA) [UNP87471.1]
AA10+CBM73
  MNZ22_15070 (GbpA) [UNP87995.1]
CBM5+CBM5
  MNZ22_01425 [UNP89180.1]
CBM34+GH13
  MNZ22_19665 (MalZ) [UNP88660.1]
CBM41+CBM48+GH13
  MNZ22_15005 (PulA) [UNP87984.1]
CBM48+GH13
  MNZ22_14755 (GlgB) [UNP87959.1]
CBM50
  MNZ22_01190 [UNP90553.1]
CBM50+CBM50
  MNZ22_00505 [UNP89042.1]
CBM73+GH18+CBM5
  MNZ22_13975 [UNP90648.1]
CBMnc
  MNZ22_15450 [UNP88047.1]
  MNZ22_18560 [UNP88506.1]